Organism: Rhizobium album. Proteins placed by automatic annotation (unreviewed entries).

Member: apolipoprotein N-acyltransferase (EC 2.3.1.269). Genes: lnt (DEM27_11245, A0A2U2DRR8)
  N-terminal S-1,2-diacyl-sn-glyceryl-L-cysteinyl-[lipoprotein] + a glycerophospholipid = N-acyl-S-1,2-diacyl-sn-glyceryl-L-cysteinyl-[lipoprotein] + a 2-acyl-sn-glycero-3-phospholipid + H(+) [RHEA:48228]

Pathway: lipoprotein biosynthesis (N-acyl transfer) (protein modification) in Rhizobium album.
